Benzoate degradation in Barnesiella sp. An22 (metagenomic species pangenome msp_0310)
Subsystem of Gut microbiome atlas model msp_0310, a genome-scale metabolic model of Barnesiella sp. An22 (metagenomic species pangenome msp_0310). It holds 4 reactions.
The model file names no subsystems; reactions are grouped by the subsystem or pathway that their identifiers have in BiGG, VMH, KEGG or MetaCyc, so a group may be only a fragment of its pathway.

1. 4-hydroxybenzoate,NADPH:oxygen oxidoreductase (1-hydroxylating, (rxn00963), EC 1.14.13.64
   NADPH + O2 + 2 H+ + 4-Hydroxybenzoate => H2O + NADP + CO2 + Quinol  (cytosol)

2. Glutaconyl-1-CoA carboxy-lyase (rxn02169), EC 4.1.1.70
   H+ + Glutaconyl-1-CoA => CO2 + Crotonyl-CoA  (cytosol)

3. 4-Carboxymuconolactone carboxy-lyase (rxn02483), EC 4.1.1.44
   H+ + 4-Carboxymuconolactone <=> CO2 + 3-oxoadipate-enol-lactone  (cytosol)

4. rxn03864, EC 1.1.1.-
   NADH + H+ + 2-Oxocyclohexane-1-carbonyl-CoA => NAD + 2-Hydroxycyclohexane-1-carboxyl-CoA  (cytosol)